Pathway: Taurine and hypotaurine metabolism - Legionella jordanis
KEGG pathway ljr00430
Organism: Legionella jordanis (Prokaryotes > Bacteria > other Gammaproteobacteria > Legionella)
Projected from a reference pathway through KEGG orthologs, so not all of it need apply to this organism.
Class: Metabolism > Metabolism of other amino acids

## Phosphate acetyltransferase-acetate kinase pathway, acetyl-CoA => acetate (module M00579, complete in this genome)
Step 1: Acetyl-CoA <=> Acetyl phosphate. Acetyl-CoA + Orthophosphate <=> CoA + Acetyl phosphate (R00230, EC 2.3.1.8). Catalysed by phosphate acetyltransferase: pta (NCTC11533_01467).
Step 2: Acetyl phosphate <=> Acetate. ATP + Acetate <=> ADP + Acetyl phosphate (R00315, EC 2.7.2.1). Catalysed by acetate kinase: ackA (NCTC11533_01468).

## Further reactions
  L-Glutamate => 2-Oxoglutarate. L-Glutamate + NAD+ + H2O <=> 2-Oxoglutarate + Ammonia + NADH + H+ (R00243, EC 1.4.1.2). Catalysed by glutamate dehydrogenase: gdhB (NCTC11533_01510).
  Taurine => 5-L-Glutamyl-taurine. (5-L-Glutamyl)-peptide + Taurine <=> Peptide + 5-L-Glutamyl-taurine (R01687, EC 2.3.2.2). Catalysed by gamma-glutamyltranspeptidase / glutathione hydrolase: ggt (NCTC11533_02595).
  L-Alanine <=> Pyruvate. L-Alanine + NAD+ + H2O <=> Pyruvate + Ammonia + NADH + H+ (R00396, EC 1.4.1.1). Catalysed by alanine dehydrogenase: ald (NCTC11533_00962).

## Modules complete in this genome
  Phosphate acetyltransferase-acetate kinase pathway, acetyl-CoA => acetate (M00579)
